Organism: Duodenibacillus massiliensis, genome GCF_928721995.1 (Betaproteobacteria); 1 of 11 orthologous groups of one pathway present.

- GntF, Gluconate kinase (COG1070; EC 2.7.1.12): NXF97_RS00590 (WP_274956061.1, 518 aa)
Not found in this genome: Gdh (COG1063), Gld (COG2303), Gnl (COG3386), GntK (COG3265), Gad (COG4948), CutA (COG1529), CutB (COG1319), CutC (COG2080), GckA (COG2379), GarK (COG1929)

Pathway or system: Non-phosphorylated Entner-Doudoroff pathway.
